2-deoxy-D-ribose 1-phosphate degradation in Algibacter luteus

Class: Carbohydrate degradation. Proteins placed by automatic annotation (unreviewed entries).

Sub-pathway: D-glyceraldehyde 3-phosphate and acetaldehyde from 2-deoxy-alpha-D-ribose 1-phosphate
Step 2 of 2: deoxyribose-phosphate aldolase (EC 4.1.2.4). Genes: deoC (SAMN05216261_2014, A0A1M6EK34), deoC (SAMN05216261_2015, A0A1M6EK99)
  2-deoxy-D-ribose 5-phosphate = D-glyceraldehyde 3-phosphate + acetaldehyde [RHEA:12821]
